Haloferax gibbonsii ARA6

Carbohydrate-active enzymes of this genome, by CAZy family (locus or protein name [GenBank protein]).
Taxonomy ID: 35746
Lineage: cellular organisms; Archaea; Methanobacteriati; Methanobacteriota; Stenosarchaea group; Halobacteria; Halobacteriales; Haloferacaceae; Haloferax
Glycoside Hydrolases (GH) in 25 proteins; GlycosylTransferases (GT) in 27 proteins; Polysaccharide Lyases (PL) in 2 proteins; Carbohydrate Esterases (CE) in 2 proteins; Carbohydrate-Binding Modules (CBM) in 5 proteins

GH2
  ABY42_16825 (fragment) [AKU09508.1]
GH3
  ABY42_15105 [AKU09139.1]
  ABY42_10385 [AKU08130.1]
  ABY42_10160 [AKU08087.1]
  ABY42_10380 [AKU08129.1]
GH4
  ABY42_15275 [AKU09170.1]
GH13
  ABY42_09415 [AKU07947.1]
  ABY42_02600 [AKU06683.1]
  ABY42_09420 [AKU07948.1]
  ABY42_08360 [AKU07761.1]
GH15
  ABY42_02595 [AKU06682.1]
  ABY42_16160 [AKU09334.1]
GH15+GH15
  ABY42_08365 [AKU07762.1]
GH28
  ABY42_15870 [AKU09488.1]
  ABY42_15180 [AKU09153.1]
GH32
  ABY42_09075 [AKU07887.1]
GH43+CBM13
  ABY42_16820 [AKU09507.1]
  ABY42_16830 [AKU09509.1]
GH43+CBM91
  ABY42_16420 [AKU09378.1]
GH51
  ABY42_16770 [AKU09438.1]
GH68
  ABY42_09080 [AKU07888.1]
GH77
  ABY42_08220 [AKU07735.1]
GH93
  ABY42_16765 [AKU09437.1]
GH105
  ABY42_15960 [AKU09298.1]
GH141
  ABY42_18645 [AKU09837.1]
GT2
  ABY42_03685 [AKU06886.1]
  ABY42_17010 [AKU09513.1]
  ABY42_03810 [AKU06909.1]
  ABY42_07420 [AKU09061.1]
  ABY42_07380 [AKU07572.1]
  ABY42_07385 [AKU07573.1]
  ABY42_07440 [AKU07583.1]
  ABY42_01500 [AKU06482.1]
  ABY42_07860 [AKU07665.1]
  ABY42_18470 [AKU09783.1]
  ABY42_15360 [AKU09186.1]
  ABY42_11260 [AKU08280.1]
  ABY42_03345 [AKU06823.1]
  ABY42_18180 [AKU09730.1]
  ABY42_10430 [AKU08136.1]
GT4
  ABY42_03955 [AKU06937.1]
  ABY42_17000 [AKU09511.1]
  ABY42_06255 [AKU07361.1]
  ABY42_05715 [AKU07262.1]
  ABY42_06570 [AKU07419.1]
  ABY42_10480 [AKU08141.1]
  ABY42_05720 [AKU07263.1]
  ABY42_07390 [AKU07574.1]
  ABY42_18140 [AKU09805.1]
GT66
  ABY42_07445 [AKU07584.1]
GT75
  ABY42_08330 [AKU07755.1]
GT81
  ABY42_03620 [AKU06873.1]
CE8
  ABY42_09130 [AKU07896.1]
CE12
  ABY42_02415 [AKU06650.1]
CBM108+PL1
  ABY42_15225 [AKU09160.1]
  ABY42_15165 (fragment) [AKU09480.1]